MapMan bin: Multi-process regulation > programmed cell death > MCP2 metacaspase-like regulator
Species: Arabidopsis thaliana
Database: MapMan bin assignment (Mercator4 X4, Ensembl Plants 39)
Identifier: 27.5.5
Parent bin: Multi-process regulation > programmed cell death

Genes assigned to this bin (6):
MC4, MC5, MC6, MC7, MC8, MC9
